RPS19
Organism: Macaca mulatta

Receptors in cell-cell communication lists:
- C5AR1 (C5a anaphylatoxin chemotactic receptor 1 (Fragment)): listed by ConnectomeDB2025; inferred from the human pair; PMID 11733378